# Cell wall organisation > lignin > monolignol biosynthesis > Cyt-P450 hydroxylase scaffold protein (MSBP)

Organism: Daucus carota
Source: MapMan bin assignment (PLAZA 5.0)

Genes assigned to this bin (5):
DCAR_003016, DCAR_009352, DCAR_009833, DCAR_020243, DCAR_020633

Identifier: 21.6.1.9
Parent bin: Cell wall organisation > lignin > monolignol biosynthesis
